# Carnitine O-palmitoyltransferase 1 (Carnitine O-palmitoyltransferase 1, liver isoform, Cpt1a, UniProt Q6IMZ4)

Organism: Rattus norvegicus
EC: 2.3.1.21
Copies in the complex: 6

## Reactions catalysed
Palmityl-CoA + L-Carnitine <=> L-Palmitoylcarnitine + Coenzyme A
Stearoyl-CoA + L-Carnitine <=> Stearoylcarnitine + Coenzyme A

## Function
Catalyzes the transfer of the acyl group of long-chain fatty acid-CoA conjugates onto carnitine, an essential step for the mitochondrial uptake of long-chain fatty acids and their subsequent beta-oxidation in the mitochondrion. Plays an important role in triglyceride metabolism.